EMBL GEMs Aliiroseovarius crassostreae CV919 312: Exchange and demand reactions
Organism: Aliiroseovarius crassostreae CV919 312
107 reactions.

Boundary reactions, extracellular space, both ways: H2O; H+; 2-Phosphoglycolate; L-Leucine; 3'-AMP; 3'-cmp; 3'-GMP; 3-Methylbutanoic acid; 3-Oxoadipate; 3'-UMP; 4-Hydroxybenzaldehyde; Chloride; 4-Aminobutanoate; Acetaldehyde; Acetate; Choline; Phosphate; Ammonium; L-Asparagine; L-Cysteine; D-Alanine; Glycine; L-Serine; Fe3+; L-Lysine; L-Aspartate; Arsenite; Arsenate; Potassium; L-Proline; Methanol; Butanol; Butyrate (n-C4:0); Benzaldehyde; Benzoate; Calcium; Choline sulfate; Citrate; Magnesium; Mn2+; Co2+; Zinc; Succinate; Formate; Oxalate; CO2; P-Cresol; Cu2+; Cu+; O2; L-Glutamate; Decanoate (n-C10:0); Ethanolamine; Ethanol; H2; Fe2+; Enterochelin; Fe-enterobactin; Formamide; D-Fructose; Sn-Glycero-3-phosphoethanolamine; D-Galactonate; D-Glucuronate; Glycine betaine; Glycerol; Guanine; Hydrogen sulfide; L-Histidine; 4-Hydroxyphenylacetate; Hypoxanthine; Isobutyrate; L-Isoleucine; KDO(2)-lipid IV(A); L-Lactate; D-Mannose 6-phosphate; L-Methionine; Molybdate; Nitrite; Nitrate; Undecaprenyl diphosphate galactose-rhamnose-mannose-abequose-acetyl; Octanoate (n-C8:0); Phenylacetic acid; Phthiocerol dimycocerosate A (Mtb); Propionate (n-C3:0); L-Prolinylglycine; Putrescine; Pyruvate; Sulfate; L-Valine; Spermidine; Urea; Salmochelin-S4-Fe-III; Salmochelin-S4; Sulfite; Sulfur; Trimethylamine; Trimethylamine N-oxide; Toluene; Thiosulfate; Uracil.
Boundary reactions, cytosol, leaves the system: 2-Octaprenyl-6-hydroxyphenol; 4-Hydroxy-benzyl alcohol; 5'-deoxyribose; Bis-molybdopterin guanine dinucleotide; Heme O; Lipoate (protein bound); Siroheme.